Methionine and cysteine metabolism in Capnocytophaga granulosa ATCC 51502
Subsystem of AGORA2 Capnocytophaga granulosa ATCC 51502, a genome-scale metabolic model of Capnocytophaga granulosa ATCC 51502, version 2.01. It holds 21 reactions and 21 genes.

- 5 Methyltetrahydropteroyltri L glutamate + S-Adenosyl-L-homocysteine + H+ <-> S-Adenosyl-L-methionine + Tetrahydropteroyltri L glutamate in the cytosol. Methyltransferase (EC 2.1.1.-), encoded by g.32240.CDS.310.
- S-Adenosyl-L-homocysteine + H2O <-> Adenosine + L-homocysteine in the cytosol. Adenosylhomocysteinase (EC 3.3.1.1), encoded by g.32240.CDS.154.
- O-Acetyl-L-homoserine + Reduced thioredoxin + thiosulfate(2-) <-> Acetate + H+ + L-homocysteine + Sulfite + Oxidized thioredoxin in the cytosol. O-Acetyl-L-homoserine acetate-lyase (EC 2.5.1.49), encoded by 641143.3.peg.1466.
- O-Acetyl-L-serine + Reduced thioredoxin + thiosulfate(2-) <-> Acetate + L-cysteine + H+ + Sulfite + Oxidized thioredoxin in the cytosol. cysteine synthase (Thiosulfate) (EC 2.5.1.47), encoded by 641143.3.peg.1505.
- L-cysteine + H2O -> Hydrogen sulfide + Ammonium + Pyruvate in the cytosol. Cysteine Desulfhydrase (EC 4.4.1.1), encoded by g.32240.CDS.1683.
- O-Acetyl-L-homoserine + Hydrogen sulfide -> Acetate + H+ + L-homocysteine in the cytosol. O-acetylhomoserine (thiol)-lyase (EC 2.5.1.49), encoded by 641143.3.1466.peg.
- L-homocysteine + L-serine -> L-cystathionine + H2O in the cytosol. Cystathionine Beta-Synthase (EC 4.2.1.22), encoded by 641143.3.1505_5.peg or 641143.3.1902_8.peg.
- L-cystathionine + H2O -> 2-Oxobutanoate + L-cysteine + Ammonium in the cytosol. Cystathionine G-Lyase (EC 4.4.1.1), encoded by g.32240.CDS.1683.
- L-cystathionine + H2O -> L-homocysteine + Ammonium + Pyruvate in the cytosol. cystathionine b-lyase (EC 4.4.1.8), encoded by 641143.3.101_12.peg.
- 5 Methyltetrahydropteroyltri L glutamate + L-homocysteine -> L-methionine + Tetrahydropteroyltri L glutamate in the cytosol. 5 methyltetrahydropteroyltriglutamate homocysteine S methyltransferase (EC 2.1.1.14), encoded by 641143.3.648_18.peg.
- ATP + H2O + L-methionine -> S-Adenosyl-L-methionine + phosphate + Diphosphate in the cytosol. Methionine Adenosyltransferase (EC 2.5.1.6), encoded by g.32240.CDS.69.
- L-Methionine Sulfoxide + Reduced thioredoxin <-> H2O + L-methionine + Oxidized thioredoxin in the cytosol. L-methionine-S-oxide reductase, reversible (EC 1.8.4.13, 1.8.4.14), encoded by g.32240.CDS.1665 or g.32240.CDS.1554.
- O-Acetyl-L-serine + Hydrogen sulfide -> Acetate + L-cysteine + H+ in the cytosol. cysteine synthase (EC 2.5.1.47), encoded by 641143.3.1505_5.peg or 641143.3.1902_8.peg.
- Hydrogen sulfide + O-Succinyl-L-homoserine -> H+ + L-homocysteine + Succinate in the cytosol. O-succinylhomoserine lyase (H2S), irreversible (EC 4.2.99.9), encoded by g.32240.CDS.1718.
- S-Adenosyl-L-homocysteine + H2O <-> Adenine + S-Ribosyl-L-homocysteine in the cytosol. S-adenosylhomocysteine nucleosidase reversible (EC 3.2.2.9), encoded by g.32240.CDS.1030 and g.32240.CDS.1030.
- S-Ribosyl-L-homocysteine -> 4,5-dihydroxy-2,3-pentanedione + L-homocysteine in the cytosol. S-ribosylhomocysteine cleavage enzyme (EC 4.4.1.21), encoded by g.32240.CDS.2011.
- 3-Mercaptolactate + NAD+ <-> H+ + 3-mercaptopyruvate + NADH in the cytosol. 3-Mercaptolactate:NAD+ Oxidoreductase (EC 1.1.1.27), encoded by g.32240.CDS.874.
- hydrogen cyanide + 3-mercaptopyruvate -> H+ + Pyruvate + thiocyanate in the cytosol. 3-Mercaptopyruvate Sulfurtransferase (EC 2.8.1.2), encoded by g.32240.CDS.940.
- Phosphoadenosine phosphosulfate + Reduced thioredoxin -> 2 H+ + adenosine 3,5-bismonophosphate(4-) + Sulfite + Oxidized thioredoxin in the cytosol. RE3009C, encoded by g.32240.CDS.883 and g.32240.CDS.883.
- Acetyl-CoA + L-serine -> O-Acetyl-L-serine + CoA in the cytosol. Serine acetyltransferase (EC 2.3.1.30), encoded by 641143.3.1506_1.peg.
- L-serine -> Ammonium + Pyruvate in the cytosol. L-Serine Ammonia-Lyase Ec:4.3.1.17, encoded by g.32240.CDS.802.

Genes: g.32240.CDS.310, g.32240.CDS.154, g.32240.CDS.1030, 641143.3.1466.peg, 641143.3.peg.1466, g.32240.CDS.1683, 641143.3.1505_5.peg, 641143.3.1902_8.peg, 641143.3.peg.1505, 641143.3.101_12.peg, g.32240.CDS.874, g.32240.CDS.940, g.32240.CDS.69, g.32240.CDS.1665, g.32240.CDS.1554, 641143.3.648_18.peg, g.32240.CDS.883, g.32240.CDS.2011, 641143.3.1506_1.peg, g.32240.CDS.1718, g.32240.CDS.802